Pyruvate metabolism in Xenorhabdus poinarii G6
Subsystem of KBase model GCF_000968175.1, a genome-scale metabolic model of Xenorhabdus poinarii G6. It holds 13 reactions and 15 genes.
The model file names no subsystems; reactions are grouped by the subsystem or pathway that their identifiers have in BiGG, VMH, KEGG or MetaCyc, so a group may be only a fragment of its pathway.

reaction | equation | compartment | EC | gene rule | PMID
rxn00251_c0: phosphate:oxaloacetate carboxy-lyase (adding phosphate;phosphoenolpyruvate-forming) | Phosphate + Oxaloacetate + H+ <=> H2O + CO2 + Phosphoenolpyruvate | cytosol | 4.1.1.31 | XPG1_RS16265 | -
rxn01053_c0: (S)-lactaldehyde:NAD+ oxidoreductase | H2O + NAD + L-Lactaldehyde <=> NADH + 2 H+ + L-Lactate | cytosol | 1.2.1.-, 1.2.1.21, 1.2.1.22 | XPG1_RS02870 | -
rxn00145_c0: (S)-Lactate:ferricytochrome-c 2-oxidoreductase | 2 Cytochrome c3+ + L-Lactate <=> Pyruvate + 2 H+ + 2 Cytochrome c2+ | cytosol | 1.1.2.3 | XPG1_RS09495 | -
rxn00146_c0: (R)-Lactate:ferricytochrome-c 2-oxidoreductase | 2 Cytochrome c3+ + D-Lactate <=> Pyruvate + 2 H+ + 2 Cytochrome c2+ | cytosol | 1.1.2.4 | XPG1_RS05890 and XPG1_RS08075 | -
rxn00147_c0: ATP:pyruvate,water phosphotransferase | H2O + ATP + Pyruvate => Phosphate + AMP + Phosphoenolpyruvate + 3 H+ | cytosol | 2.7.9.2 | XPG1_RS07060 | -
rxn00500_c0: (R)-Lactate:NAD+ oxidoreductase | NAD + D-Lactate <=> NADH + Pyruvate + H+ | cytosol | 1.1.1.28 | XPG1_RS05890 and XPG1_RS08075 | -
rxn00157_c0: Acetyl-CoA:formate C-acetyltransferase | Acetyl-CoA + Formate <=> CoA + Pyruvate | cytosol | 2.3.1.54 | (XPG1_RS04345 and XPG1_RS09905) or XPG1_RS09910 | -
rxn00227_c0: Acetyl phosphate phosphohydrolase | H2O + Acetylphosphate => Phosphate + Acetate + H+ | cytosol | 3.6.1.7 | XPG1_RS09590 | -
rxn01274_c0: (R)-S-Lactoylglutathione hydrolase | H2O + (R)-S-Lactoylglutathione => GSH + H+ + D-Lactate | cytosol | 3.1.2.6 | XPG1_RS03480 | -
rxn01834_c0: (R)-S-Lactoylglutathione methylglyoxal-lyase (isomerizing) | (R)-S-Lactoylglutathione <=> GSH + 2-Oxopropanal | cytosol | 4.4.1.5 | XPG1_RS07150 | -
rxn00330_c0: acetyl-CoA:glyoxylate C-acetyltransferase (thioester-hydrolysing, carboxymethyl-forming) | H2O + Acetyl-CoA + Glyoxalate => CoA + H+ + L-Malate | cytosol | 2.3.3.9, 4.1.3.2 | XPG1_RS14090 | -
rxn00159_c0: (S)-malate:NAD+ oxidoreductase (decarboxylating) | NAD + L-Malate => NADH + CO2 + Pyruvate | cytosol | 1.1.1.38, 1.1.1.39 | XPG1_RS10165 | -
rxn00161_c0: (S)-Malate:NADP+ oxidoreductase(oxaloacetate-decarboxylating) | NADP + L-Malate => NADPH + CO2 + Pyruvate | cytosol | 1.1.1.40 | XPG1_RS06675 | -